Pathway: Ether lipid metabolism - Purpureocillium lilacinum
KEGG pathway plj00565
Organism: Purpureocillium lilacinum (Eukaryotes > Fungi > Ascomycetes > Sordariomycetes)
Genes are placed on KEGG's reference pathway by orthology. The organism may not use every step.
Class: Metabolism > Lipid metabolism

Reactions:
O-1-Alk-1-enyl-2-acyl-sn-glycero-3-phosphoethanolamine => 1-(1-Alkenyl)-sn-glycero-3-phosphoethanolamine. O-1-Alk-1-enyl-2-acyl-sn-glycero-3-phosphoethanolamine + H2O <=> 1-(1-Alkenyl)-sn-glycero-3-phosphoethanolamine + Carboxylate (R07379, EC 3.1.1.4). Catalysed by TAG lipase / steryl ester hydrolase / phospholipase A2 / LPA acyltransferase: PLICBS_008785 (28889793); cytosolic phospholipase A2: PLICBS_001158 (28882810).
O-1-Alk-1-enyl-2-acyl-sn-glycero-3-phosphoethanolamine => 1-Alkenyl-2-acylglycerol. O-1-Alk-1-enyl-2-acyl-sn-glycero-3-phosphoethanolamine + H2O <=> 1-Alkenyl-2-acylglycerol + Ethanolamine phosphate (R07381, EC 3.1.4.3). Catalysed by phospholipase C: PLICBS_001783 (28882166), PLICBS_006227 (28885055), PLICBS_003966 (28891871), PLICBS_006594 (28892623).
O-1-Alk-1-enyl-2-acyl-sn-glycero-3-phosphoethanolamine <=> 1-Alkenyl-2-acylglycerol. O-1-Alk-1-enyl-2-acyl-sn-glycero-3-phosphoethanolamine + CMP <=> 1-Alkenyl-2-acylglycerol + CDP-ethanolamine (R07384, EC 2.7.8.1). Catalysed by ethanolaminephosphotransferase: PLICBS_001483 (28882490), PLICBS_004169 (28892162).
O-1-Alk-1-enyl-2-acyl-sn-glycero-3-phosphoethanolamine => 2-Acyl-1-(1-alkenyl)-sn-glycero-3-phosphate. O-1-Alk-1-enyl-2-acyl-sn-glycero-3-phosphoethanolamine + H2O <=> 2-Acyl-1-(1-alkenyl)-sn-glycero-3-phosphate + Ethanolamine (R07385, EC 3.1.4.4). Catalysed by phospholipase D1/2: PLICBS_001147 (28882826), PLICBS_010430 (28891502).
2-Acetyl-1-alkyl-sn-glycero-3-phosphocholine => 1-Organyl-2-lyso-sn-glycero-3-phosphocholine. 2-Acetyl-1-alkyl-sn-glycero-3-phosphocholine + H2O <=> 1-Organyl-2-lyso-sn-glycero-3-phosphocholine + Acetate (R04452, EC 3.1.1.47). Catalysed by platelet-activating factor acetylhydrolase: PLICBS_003517 (28888313), PLICBS_009716 (28890384), PLICBS_010024 (28892225); platelet-activating factor acetylhydrolase IB subunit alpha: PLICBS_000381 (28883676).
1-Organyl-2-lyso-sn-glycero-3-phosphocholine => 2-Acetyl-1-alkyl-sn-glycero-3-phosphocholine. Acetyl-CoA + 1-Organyl-2-lyso-sn-glycero-3-phosphocholine <=> CoA + 2-Acetyl-1-alkyl-sn-glycero-3-phosphocholine (R03437, EC 2.3.1.67). Catalysed by lysophospholipid acyltransferase: PLICBS_002307 (28886999).
1-Radyl-2-acyl-sn-glycero-3-phosphocholine => 1-Organyl-2-lyso-sn-glycero-3-phosphocholine. 1-Radyl-2-acyl-sn-glycero-3-phosphocholine + H2O <=> 1-Organyl-2-lyso-sn-glycero-3-phosphocholine + Carboxylate (R07387, EC 3.1.1.4). Catalysed by TAG lipase / steryl ester hydrolase / phospholipase A2 / LPA acyltransferase: PLICBS_008785; cytosolic phospholipase A2: PLICBS_001158.
1-Alkyl-2-acylglycerol => 1-Alkyl-2-acylglycerophosphoethanolamine. CDP-ethanolamine + 1-Alkyl-2-acylglycerol <=> CMP + 1-Alkyl-2-acylglycerophosphoethanolamine (R06364, EC 2.7.8.1). Catalysed by ethanolaminephosphotransferase: PLICBS_001483, PLICBS_004169.
O-Alkylglycerone phosphate => 1-Alkyl-sn-glycero-3-phosphate. 1-Alkyl-sn-glycero-3-phosphate + NADP+ <=> O-Alkylglycerone phosphate + NADPH + H+ (R04360, EC 1.1.1.101). Catalysed by 1-acylglycerone phosphate reductase: PLICBS_001579 (28882383), PLICBS_007787 (28886303), PLICBS_004240 (28892086), PLICBS_004182 (28892153).
